Organism: Anaerostipes rhamnosivorans. Proteins placed by automatic annotation (unreviewed entries).

Sub-pathway: D-fructose 6-phosphate from N-acetylneuraminate
Step 3 of 5: N-acylglucosamine-6-phosphate 2-epimerase (EC 5.1.3.9). Genes: AR1Y2_1694 (A0A4P8IBZ9), AR1Y2_1691 (A0A4P8IE96)
  an N-acyl-D-glucosamine 6-phosphate = an N-acyl-D-mannosamine 6-phosphate [RHEA:23932]
Step 5 of 5: glucosamine-6-phosphate deaminase (EC 3.5.99.6). Genes: nagB (AR1Y2_0203, A0A4P8IB30), nagB (AR1Y2_1326, A0A4V1EG43)
  alpha-D-glucosamine 6-phosphate + H2O = beta-D-fructose 6-phosphate + NH4(+) [RHEA:12172]

Pathway: N-acetylneuraminate degradation (amino-sugar metabolism) in Anaerostipes rhamnosivorans.
